A KEGG organism pathway
Organism: Kribbella sp. CA-293567 (Prokaryotes > Bacteria > Actinomycetota > Kribbella)
The steps and any description are KEGG's general ones. This genome's genes are matched to them by orthology.
Only part of this genome's gene assignments is listed here.

## Reaction sequence 1 (genes listed for only part of it)
Step 1: GTP => Formamidopyrimidine nucleoside triphosphate. GTP + H2O <=> Formamidopyrimidine nucleoside triphosphate (R00428, EC 3.5.4.16). Catalysed by GTP cyclohydrolase IA: folE (OX958_04665).
Step 2: Formamidopyrimidine nucleoside triphosphate => 2,5-Diaminopyrimidine nucleoside triphosphate. Formamidopyrimidine nucleoside triphosphate + H2O <=> 2,5-Diaminopyrimidine nucleoside triphosphate + Formate (R05046, EC 3.5.4.16). Catalysed by GTP cyclohydrolase IA: folE.
Step 3: 2,5-Diaminopyrimidine nucleoside triphosphate <=> 2,5-Diamino-6-(5'-triphosphoryl-3',4'-trihydroxy-2'-oxopentyl)-amino-4-oxopyrimidine (R05048, EC 3.5.4.16). Catalysed by GTP cyclohydrolase IA: folE.
Step 4: 2,5-Diamino-6-(5'-triphosphoryl-3',4'-trihydroxy-2'-oxopentyl)-amino-4-oxopyrimidine => 7,8-Dihydroneopterin 3'-triphosphate. 7,8-Dihydroneopterin 3'-triphosphate + H2O <=> 2,5-Diamino-6-(5'-triphosphoryl-3',4'-trihydroxy-2'-oxopentyl)-amino-4-oxopyrimidine (R04639, EC 3.5.4.16). Catalysed by GTP cyclohydrolase IA: folE.
Step 5: 7,8-Dihydroneopterin 3'-triphosphate => Dihydroneopterin phosphate. 7,8-Dihydroneopterin 3'-triphosphate + H2O <=> Dihydroneopterin phosphate + Diphosphate (R04638, EC 3.6.1.67). Catalysed by dihydroneopterin triphosphate diphosphatase: OX958_24885.
Step 6: Dihydroneopterin phosphate => 7,8-Dihydroneopterin. Reaction R04621.
Alternative to steps 5-6: 7,8-Dihydroneopterin 3'-triphosphate => 7,8-Dihydroneopterin. 7,8-Dihydroneopterin 3'-triphosphate + 3 H2O <=> 7,8-Dihydroneopterin + 3 Orthophosphate (R04620, EC 3.1.3.1). Catalysed by alkaline phosphatase D: OX958_19865, OX958_25245.
Step 7: 7,8-Dihydroneopterin => 6-(Hydroxymethyl)-7,8-dihydropterin. 7,8-Dihydroneopterin <=> Glycolaldehyde + 6-(Hydroxymethyl)-7,8-dihydropterin (R03504, EC 4.1.2.25). Catalysed by 7,8-dihydroneopterin aldolase/epimerase/oxygenase: folB (OX958_04685).
Step 8: 6-(Hydroxymethyl)-7,8-dihydropterin => 6-Hydroxymethyl-7,8-dihydropterin diphosphate. ATP + 6-(Hydroxymethyl)-7,8-dihydropterin <=> AMP + 6-Hydroxymethyl-7,8-dihydropterin diphosphate (R03503, EC 2.7.6.3). Catalysed by 2-amino-4-hydroxy-6-hydroxymethyldihydropteridine diphosphokinase: folK (OX958_04690).
Step 9: From the product of step 7: 6-(Hydroxymethyl)-7,8-dihydropterin => Dihydropteroate. 6-(Hydroxymethyl)-7,8-dihydropterin + 4-Aminobenzoate <=> Dihydropteroate + H2O (R03066, EC 2.5.1.15). Catalysed by dihydropteroate synthase: folP (OX958_04675).
Step 10: From the product of step 8: 6-Hydroxymethyl-7,8-dihydropterin diphosphate => Dihydropteroate. 6-Hydroxymethyl-7,8-dihydropterin diphosphate + 4-Aminobenzoate <=> Diphosphate + Dihydropteroate (R03067, EC 2.5.1.15). Catalysed by dihydropteroate synthase: folP.
Step 11: Dihydropteroate => Dihydrofolate. Reaction R02237.
Step 12: Dihydrofolate <=> Tetrahydrofolate. Reaction R00936 or R00939.

## Reaction sequence 2 (genes listed for only part of it)
Step 1: GTP => Formamidopyrimidine nucleoside triphosphate. Reaction R00428 (folE), as in step 1 of reaction sequence 1.
Step 2: Formamidopyrimidine nucleoside triphosphate => 2,5-Diaminopyrimidine nucleoside triphosphate. Reaction R05046 (folE), as in step 2 of reaction sequence 1.
Step 3: 2,5-Diaminopyrimidine nucleoside triphosphate => 2,5-Diamino-6-(5'-triphosphoryl-3',4'-trihydroxy-2'-oxopentyl)-amino-4-oxopyrimidine. Reaction R05048 (folE), as in step 3 of reaction sequence 1.
Step 4: 2,5-Diamino-6-(5'-triphosphoryl-3',4'-trihydroxy-2'-oxopentyl)-amino-4-oxopyrimidine => 7,8-Dihydroneopterin 3'-triphosphate. Reaction R04639 (folE), as in step 4 of reaction sequence 1.
Step 5: 7,8-Dihydroneopterin 3'-triphosphate => 6-Carboxy-5,6,7,8-tetrahydropterin. 7,8-Dihydroneopterin 3'-triphosphate + H2O <=> 6-Carboxy-5,6,7,8-tetrahydropterin + Acetaldehyde + Triphosphate (R09959, EC 4.1.2.50). Catalysed by 6-pyruvoyltetrahydropterin/6-carboxytetrahydropterin synthase: OX958_12610.
Step 6: 6-Carboxy-5,6,7,8-tetrahydropterin => 7-Carboxy-7-carbaguanine. 6-Carboxy-5,6,7,8-tetrahydropterin <=> 7-Carboxy-7-carbaguanine + Ammonia (R10002, EC 4.3.99.3). Catalysed by 7-carboxy-7-deazaguanine synthase: OX958_12605.
Step 7: 7-Carboxy-7-carbaguanine => 7-Cyano-7-carbaguanine. 2 ATP + Ammonia + 7-Carboxy-7-carbaguanine <=> 2 AMP + 2 Diphosphate + 7-Cyano-7-carbaguanine (R09978, EC 6.3.4.20). Catalysed by 7-cyano-7-deazaguanine synthase: queC (OX958_12620).
Step 8: 7-Cyano-7-carbaguanine => 7-Aminomethyl-7-carbaguanine. Reaction R07605.

## Further reactions
7,8-Dihydroneopterin 3'-triphosphate => 6-Pyruvoyltetrahydropterin. 7,8-Dihydroneopterin 3'-triphosphate <=> 6-Pyruvoyltetrahydropterin + Triphosphate (R04286, EC 4.2.3.12). Catalysed by 6-pyruvoyltetrahydropterin/6-carboxytetrahydropterin synthase: OX958_12610.
GTP => (8S)-3',8-Cyclo-7,8-dihydroguanosine 5'-triphosphate. GTP + S-Adenosyl-L-methionine + Reduced acceptor <=> (8S)-3',8-Cyclo-7,8-dihydroguanosine 5'-triphosphate + 5'-Deoxyadenosine + L-Methionine + Acceptor (R09394, EC 4.1.99.22). Catalysed by GTP 3',8-cyclase: moaA (OX958_19720).
(8S)-3',8-Cyclo-7,8-dihydroguanosine 5'-triphosphate => Precursor Z. (8S)-3',8-Cyclo-7,8-dihydroguanosine 5'-triphosphate + H2O <=> Precursor Z + Diphosphate (R11372, EC 4.6.1.17). Catalysed by cyclic pyranopterin monophosphate synthase: moaC (OX958_07970).
7,8-Dihydroneopterin => 7,8-Dihydroxanthopterin. 7,8-Dihydroneopterin + Oxygen <=> 7,8-Dihydroxanthopterin + Formate + Glycolaldehyde (R11037, EC 1.13.11.81). Catalysed by 7,8-dihydroneopterin aldolase/epimerase/oxygenase: folB.
7,8-Dihydroneopterin <=> 7,8-Dihydromonapterin (R11073, EC 5.1.99.8). Catalysed by 7,8-dihydroneopterin aldolase/epimerase/oxygenase: folB.
Molybdoenzyme molybdenum cofactor => Cytidylyl molybdenum cofactor. Molybdoenzyme molybdenum cofactor + CTP <=> Cytidylyl molybdenum cofactor + Diphosphate (R11582, EC 2.7.7.76). Catalysed by molybdenum cofactor cytidylyltransferase: OX958_08995.
Chorismate => 4-Amino-4-deoxychorismate. Chorismate + L-Glutamine <=> 4-Amino-4-deoxychorismate + L-Glutamate (R01716, EC 2.6.1.85). Catalysed by para-aminobenzoate synthetase component II: OX958_01195; para-aminobenzoate synthetase: pabB (OX958_07485).

This pathway is Folate biosynthesis - Kribbella sp. CA-293567.
KEGG pathway kri00790
Class: Metabolism > Metabolism of cofactors and vitamins
